Tricarboxylic acid cycle in Natronococcus occultus SP4

Class: Carbohydrate metabolism. Proteins placed by automatic annotation (unreviewed entries).

Sub-pathway: (S)-malate from fumarate
Step 1 of 1: fumarate hydratase (EC 4.2.1.2). Genes: fumC (Natoc_1705, L0JZI5)
  (S)-malate = fumarate + H2O [RHEA:12460]

Sub-pathway: isocitrate from oxaloacetate
Step 1 of 2: citrate synthase (unknown stereospecificity) (EC 2.3.3.16); citrate (Si)-synthase (EC 2.3.3.1). Genes: Natoc_2190 (L0K099)
  oxaloacetate + acetyl-CoA + H2O = citrate + CoA + H(+) [RHEA:16845]

Sub-pathway: succinate from succinyl-CoA (ligase route)
Step 1 of 1: succinate--CoA ligase (ADP-forming) (EC 6.2.1.5); succinate--CoA ligase (GDP-forming) (EC 6.2.1.4). Genes: sucC (Natoc_2876, L0K2P2), sucD (Natoc_2875, L0K3E1)
  succinate + ATP + CoA = succinyl-CoA + ADP + phosphate [RHEA:17661]
  GTP + succinate + CoA = succinyl-CoA + GDP + phosphate [RHEA:22120]
